Solute transport > primary active transport > P-type ATPase superfamily > P5 family
Zea mays, MapMan bin assignment (MapMan store resource 537)

Identifier: 24.1.2.5
Parent bin: Solute transport > primary active transport > P-type ATPase superfamily
Child terms with annotated genes: Solute transport > primary active transport > P-type ATPase superfamily > P5 family > P5-type cation-transporting ATPase (MIA) (2)

Solute transport > primary active transport > P-type ATPase superfamily > P5 family > P5-type cation-transporting ATPase (MIA) (2):
- LOC100502175 (uncharacterized LOC100502175)
- LOC103635679 (probable manganese-transporting ATPase PDR2)
